IMP biosynthesis via salvage pathway in Epilithonimonas xixisoli

Class: Purine metabolism. Proteins placed by automatic annotation (unreviewed entries).

Sub-pathway: IMP from hypoxanthine
Step 1 of 1: hypoxanthine phosphoribosyltransferase (EC 2.4.2.8). Genes: B0I22_0356 (A0A4R8IHB4)
  IMP + diphosphate = hypoxanthine + 5-phospho-alpha-D-ribose 1-diphosphate [RHEA:17973]
  GMP + diphosphate = guanine + 5-phospho-alpha-D-ribose 1-diphosphate [RHEA:25424]
